Organism: Etheostoma spectabile. Proteins placed by automatic annotation (unreviewed entries).

Other members. Genes: FQN60_001722 (A0A5J5DAZ9), FQN60_011091 (A0A5J5DR61)

Pathway: protein neddylation (protein modification) in Etheostoma spectabile.
